Organism: Desmodus rotundus. Proteins placed by automatic annotation (unreviewed entries).

Sub-pathway: hypotaurine from L-cysteine
Step 1 of 2: cysteine dioxygenase (EC 1.13.11.20). Genes: K9IYR4
  L-cysteine + O2 = 3-sulfino-L-alanine + H(+) [RHEA:20441]

Pathway: taurine biosynthesis (organosulfur biosynthesis) in Desmodus rotundus.
